protein > synthesis > misc;RNA > RNA binding;RNA > processing > splicing
Chlamydomonas reinhardtii, MapMan bin assignment (MapMan 3, JGI v5.5)

Parent bin: protein > synthesis > misc;RNA > RNA binding;RNA > processing

Genes assigned to this bin (1):
- CHLRE_06g259800v5 (uncharacterized protein)
